D-tagatose 6-phosphate degradation in Eshraghiella crossota DSM 2876

Class: Carbohydrate metabolism. Proteins placed by automatic annotation (unreviewed entries).

Sub-pathway: D-glyceraldehyde 3-phosphate and glycerone phosphate from D-tagatose 6-phosphate
Step 1 of 2: tagatose-6-phosphate kinase (EC 2.7.1.144). Genes: pfkB (BUTYVIB_00317, D4RWI6)
  D-tagatofuranose 6-phosphate + ATP = D-tagatofuranose 1,6-bisphosphate + ADP + H(+) [RHEA:12420]
